# Sobic.004G295500 targets

Organism: Sorghum bicolor
Source: PlantRegMap
Method: promoter motif matches that lie in conserved elements or pass the FunTFBS conservation filter

Targets with a functional binding site (FunTFBS) (28):
Sobic.004G296100, Sobic.005G165100, Sobic.010G044400, Sobic.004G221300, Sobic.001G409900, Sobic.008G114101, Sobic.002G250550, Sobic.005G177600, Sobic.008G020100, Sobic.006G227200, Sobic.007G206300, Sobic.001G394466, Sobic.010G277800, Sobic.004G088900, Sobic.005G200200, Sobic.002G021300, Sobic.002G098450, Sobic.003G120050, Sobic.001G435800, Sobic.003G412400, Sobic.004G145600, Sobic.009G026101, Sobic.004G181700, Sobic.001G463450, Sobic.002G378200,
Sobic.003G085800, Sobic.004G282700, Sobic.005G086400

Targets with a motif in a conserved element (163):
Sobic.001G007900, Sobic.001G010900, Sobic.001G011000, Sobic.001G020200, Sobic.001G021500, Sobic.001G023400, Sobic.001G030600, Sobic.001G031900, Sobic.001G070300, Sobic.001G084900, Sobic.001G096450, Sobic.001G131900, Sobic.001G152000, Sobic.001G152500, Sobic.001G201700, Sobic.001G217300, Sobic.001G234766, Sobic.001G257100, Sobic.001G302900, Sobic.001G322832, Sobic.001G330850, Sobic.001G367301, Sobic.001G371500, Sobic.001G395500, Sobic.001G415300,
Sobic.001G417700, Sobic.001G417800, Sobic.001G422001, Sobic.001G431400, Sobic.001G432000, Sobic.001G434450, Sobic.001G467200, Sobic.001G477900, Sobic.002G044000, Sobic.002G082600, Sobic.002G094600, Sobic.002G100900, Sobic.002G182701, Sobic.002G200100, Sobic.002G200200, Sobic.002G243300, Sobic.002G251050, Sobic.002G252000, Sobic.002G263500, Sobic.002G285200, Sobic.002G338100, Sobic.002G340700, Sobic.002G347500, Sobic.002G347900, Sobic.002G357000,
Sobic.002G395600, Sobic.002G399500, Sobic.002G429300, Sobic.003G015400, Sobic.003G017500, Sobic.003G024200, Sobic.003G028100, Sobic.003G041900, Sobic.003G050800, Sobic.003G063400, Sobic.003G070200, Sobic.003G115332, Sobic.003G132500, Sobic.003G184300, Sobic.003G188200, Sobic.003G195150, Sobic.003G197600, Sobic.003G198900, Sobic.003G267600, Sobic.003G276300, Sobic.003G282600, Sobic.003G294300, Sobic.003G312400, Sobic.003G324800, Sobic.003G349800,
Sobic.003G366300, Sobic.003G378400, Sobic.003G390700, Sobic.003G392000, Sobic.003G406800, Sobic.003G410700, Sobic.003G419300, Sobic.003G430000, Sobic.003G442300, Sobic.004G031100, Sobic.004G043600, Sobic.004G053100, Sobic.004G101250, Sobic.004G111900, Sobic.004G126700, Sobic.004G203500, Sobic.004G221150, Sobic.004G221200, Sobic.004G249500, Sobic.004G255600, Sobic.004G308600, Sobic.004G349000, Sobic.004G349100, Sobic.004G349650, Sobic.004G349700,
Sobic.004G351200, Sobic.005G026100, Sobic.005G077633, Sobic.005G201000, Sobic.005G204900, Sobic.006G010600, Sobic.006G030100, Sobic.006G074300, Sobic.006G114700, Sobic.006G127300, Sobic.006G127350, Sobic.006G131200, Sobic.006G142000, Sobic.006G142233, Sobic.006G144600, Sobic.006G160900, Sobic.006G162600, Sobic.006G185300, Sobic.006G188900, Sobic.006G208200, Sobic.006G209000, Sobic.006G240900, Sobic.006G243100, Sobic.006G278100, Sobic.006G282300,
Sobic.007G043900, Sobic.007G081400, Sobic.007G122600, Sobic.007G180800, Sobic.007G192100, Sobic.008G011300, Sobic.008G047700, Sobic.008G052400, Sobic.008G101400, Sobic.008G118600, Sobic.009G010700, Sobic.009G035100, Sobic.009G052901, Sobic.009G055900, Sobic.009G099050, Sobic.009G119400, Sobic.009G124700, Sobic.009G128901, Sobic.009G129500, Sobic.009G135400, Sobic.009G203500, Sobic.009G220400, Sobic.009G232400, Sobic.009G250000, Sobic.010G007000,
Sobic.010G032500, Sobic.010G038500, Sobic.010G039800, Sobic.010G129700, Sobic.010G158766, Sobic.010G178800, Sobic.010G183201, Sobic.010G197300, Sobic.010G199500, Sobic.010G230600, Sobic.010G258800, Sobic.K001650, Sobic.K033000
